A KEGG organism pathway
Organism: Aliiroseovarius crassostreae (Prokaryotes > Bacteria > Alphaproteobacteria > Aliiroseovarius)
Genes are placed on KEGG's reference pathway by orthology. The organism may not use every step.

Reaction sequence 1:
1) L-Histidine => Urocanate. L-Histidine <=> Urocanate + Ammonia (R01168, EC 4.3.1.3). Catalysed by histidine ammonia-lyase: hutH (K3J57_14535).
2) Urocanate => 4-Imidazolone-5-propanoate. 4-Imidazolone-5-propanoate <=> Urocanate + H2O (R02914, EC 4.2.1.49). Catalysed by urocanate hydratase: K3J57_14545.
3) 4-Imidazolone-5-propanoate => N-Formimino-L-glutamate. 4-Imidazolone-5-propanoate + H2O <=> N-Formimino-L-glutamate (R02288, EC 3.5.2.7). Catalysed by imidazolonepropionase: hutI (K3J57_14530).
4) N-Formimino-L-glutamate => N-Formyl-L-glutamate. N-Formimino-L-glutamate + H2O <=> N-Formyl-L-glutamate + Ammonia (R02286, EC 3.5.3.13). Catalysed by formimidoylglutamate deiminase: K3J57_14525.
5) N-Formyl-L-glutamate => L-Glutamate. N-Formyl-L-glutamate + H2O <=> Formate + L-Glutamate (R00525, EC 3.5.1.68). Catalysed by N-formylglutamate deformylase: hutG (K3J57_14540).

Reaction sequence 2 (genes listed for only part of it):
1) 5-Phospho-alpha-D-ribose 1-diphosphate <=> 1-(5-Phospho-D-ribosyl)-ATP. 1-(5-Phospho-D-ribosyl)-ATP + Diphosphate <=> ATP + 5-Phospho-alpha-D-ribose 1-diphosphate (R01071, EC 2.4.2.17). Catalysed by ATP phosphoribosyltransferase: hisG (K3J57_02240); ATP phosphoribosyltransferase regulatory subunit: K3J57_02235.
2) 1-(5-Phospho-D-ribosyl)-ATP => Phosphoribosyl-AMP. 1-(5-Phospho-D-ribosyl)-ATP + H2O <=> Phosphoribosyl-AMP + Diphosphate (R04035, EC 3.6.1.31). Catalysed by phosphoribosyl-ATP pyrophosphohydrolase: K3J57_09715.
3) Phosphoribosyl-AMP => 5-(5-Phospho-D-ribosylaminoformimino)-1-(5-phosphoribosyl)-imidazole-4-carboxamide. Phosphoribosyl-AMP + H2O <=> 5-(5-Phospho-D-ribosylaminoformimino)-1-(5-phosphoribosyl)-imidazole-4-carboxamide (R04037, EC 3.5.4.19). Catalysed by phosphoribosyl-AMP cyclohydrolase: hisI (K3J57_06760).
4) 5-(5-Phospho-D-ribosylaminoformimino)-1-(5-phosphoribosyl)-imidazole-4-carboxamide <=> N-(5'-Phospho-D-1'-ribulosylformimino)-5-amino-1-(5''-phospho-D-ribosyl)-4-imidazolecarboxamide (R04640, EC 5.3.1.16). Catalysed by phosphoribosylformimino-5-aminoimidazole carboxamide ribotide isomerase: hisA (K3J57_09700).
5) N-(5'-Phospho-D-1'-ribulosylformimino)-5-amino-1-(5''-phospho-D-ribosyl)-4-imidazolecarboxamide => D-erythro-1-(Imidazol-4-yl)glycerol 3-phosphate. N-(5'-Phospho-D-1'-ribulosylformimino)-5-amino-1-(5''-phospho-D-ribosyl)-4-imidazolecarboxamide + L-Glutamine <=> D-erythro-1-(Imidazol-4-yl)glycerol 3-phosphate + 1-(5'-Phosphoribosyl)-5-amino-4-imidazolecarboxamide + L-Glutamate (R04558, EC 4.3.2.10). Catalysed by imidazole glycerol-phosphate synthase subunit HisF: hisF (K3J57_09710); imidazole glycerol-phosphate synthase subunit HisH: hisH (K3J57_09690).
6) D-erythro-1-(Imidazol-4-yl)glycerol 3-phosphate => 3-(Imidazol-4-yl)-2-oxopropyl phosphate. D-erythro-1-(Imidazol-4-yl)glycerol 3-phosphate <=> 3-(Imidazol-4-yl)-2-oxopropyl phosphate + H2O (R03457, EC 4.2.1.19). Catalysed by imidazoleglycerol-phosphate dehydratase: hisB (K3J57_09680).
7) 3-(Imidazol-4-yl)-2-oxopropyl phosphate <=> L-Histidinol phosphate. L-Histidinol phosphate + 2-Oxoglutarate <=> 3-(Imidazol-4-yl)-2-oxopropyl phosphate + L-Glutamate (R03243, EC 2.6.1.9). Catalysed by histidinol-phosphate aminotransferase: K3J57_03950, hisC (K3J57_10290).
8) L-Histidinol phosphate => L-Histidinol. Reaction R03013. No gene is listed for this step.
9) L-Histidinol => L-Histidinal. L-Histidinol + NAD+ <=> L-Histidinal + NADH + H+ (R03012, EC 1.1.1.23). Catalysed by histidinol dehydrogenase: hisD (K3J57_09855).
10) L-Histidinal => L-Histidine. L-Histidinal + H2O + NAD+ <=> L-Histidine + NADH + H+ (R01163, EC 1.1.1.23). Catalysed by histidinol dehydrogenase: hisD.

Further reactions:
* L-Glutamate + L-Cysteine => gamma-L-Glutamyl-L-cysteine. ATP + L-Glutamate + L-Cysteine <=> ADP + Orthophosphate + gamma-L-Glutamyl-L-cysteine (R00894, EC 6.3.2.2). Catalysed by glutamate---cysteine ligase: K3J57_01560.
* Imidazole-4-acetaldehyde => Imidazole-4-acetate. Imidazole-4-acetaldehyde + NAD+ + H2O <=> Imidazole-4-acetate + NADH + H+ (R04065, EC 1.2.1.3). Catalysed by aldehyde dehydrogenase (NAD+): K3J57_02100, K3J57_03100, K3J57_14885.

The pathway described above: Histidine metabolism - Aliiroseovarius crassostreae
KEGG pathway acro00340
Class: Metabolism > Amino acid metabolism

Modules complete in this genome:
* Histidine degradation, histidine => N-formiminoglutamate => glutamate (M00045)
